Riboflavin biosynthesis in Pyrobaculum arsenaticum

Class: Cofactor biosynthesis. Proteins placed by automatic annotation (unreviewed entries).

Sub-pathway: riboflavin from 2-hydroxy-3-oxobutyl phosphate and 5-amino-6-(D-ribitylamino)uracil
Step 1 of 2: 6,7-dimethyl-8-ribityllumazine synthase (EC 2.5.1.78). Genes: ribH (HC235_10540, A0A7L4PF50)
  (2S)-2-hydroxy-3-oxobutyl phosphate + 5-amino-6-(D-ribitylamino)uracil = 6,7-dimethyl-8-(1-D-ribityl)lumazine + phosphate + 2 H2O + H(+) [RHEA:26152]
Step 2 of 2: riboflavin synthase (EC 2.5.1.9). Genes: HC235_08400 (A0A7L4PAJ0)
  2 6,7-dimethyl-8-(1-D-ribityl)lumazine + H(+) = 5-amino-6-(D-ribitylamino)uracil + riboflavin [RHEA:20772]

Not placed at a step:
Member: 2,5-diamino-6-(ribosylamino)-4(3H)-pyrimidinone 5'-phosphate reductase (EC 1.1.1.302). Genes: HC235_05260 (A0A7L4P8P8)
  2,5-diamino-6-(1-D-ribitylamino)pyrimidin-4(3H)-one 5'-phosphate + NADP(+) = 2,5-diamino-6-(1-D-ribosylamino)pyrimidin-4(3H)-one 5'-phosphate + NADPH + H(+) [RHEA:27278]
  2,5-diamino-6-(1-D-ribitylamino)pyrimidin-4(3H)-one 5'-phosphate + NAD(+) = 2,5-diamino-6-(1-D-ribosylamino)pyrimidin-4(3H)-one 5'-phosphate + NADH + H(+) [RHEA:27274]
Other members. Genes: HC235_05255 (A0A7L4P9S2)
